# Chloroalkane and chloroalkene degradation - Chryseobacterium sp. StRB126
KEGG pathway chz00625
Organism: Chryseobacterium sp. StRB126 (Prokaryotes > Bacteria > Bacteroidota > Chryseobacterium)
Projected from a reference pathway through KEGG orthologs, so not all of it need apply to this organism.
Class: Metabolism > Xenobiotics biodegradation and metabolism

Reactions
- Chloroacetaldehyde => Chloroacetic acid. Chloroacetaldehyde + NAD+ + H2O <=> Chloroacetic acid + NADH + H+ (R05286, EC 1.2.1.3). Catalysed by aldehyde dehydrogenase (NAD+): ywdH (CHSO_2838).
- trans-3-Chloro-2-propene-1-ol => trans-3-Chloroallyl aldehyde. trans-3-Chloro-2-propene-1-ol + NAD+ <=> trans-3-Chloroallyl aldehyde + NADH + H+ (R05233, EC 1.1.1.1). Catalysed by alcohol dehydrogenase, propanol-preferring: CHSO_3820.
- trans-3-Chloroallyl aldehyde => trans-3-Chloroacrylic acid. trans-3-Chloroallyl aldehyde + H2O <=> trans-3-Chloroacrylic acid + 2 H+ (R05237, EC 1.2.1.3). Catalysed by aldehyde dehydrogenase (NAD+): ywdH.
- cis-3-Chloro-2-propene-1-ol => cis-3-Chloroallyl aldehyde. cis-3-Chloro-2-propene-1-ol + NAD+ <=> cis-3-Chloroallyl aldehyde + NADH + H+ (R05234, EC 1.1.1.1). Catalysed by alcohol dehydrogenase, propanol-preferring: CHSO_3820.
- cis-3-Chloroallyl aldehyde => cis-3-Chloroacrylic acid. cis-3-Chloroallyl aldehyde + H2O <=> cis-3-Chloroacrylic acid + 2 H+ (R05238, EC 1.2.1.3). Catalysed by aldehyde dehydrogenase (NAD+): ywdH.
